A KEGG organism pathway
Organism: Chenggangzhangella methanolivorans (Prokaryotes > Bacteria > Alphaproteobacteria > Chenggangzhangella)
Genes are placed on KEGG's reference pathway by orthology. The organism may not use every step.
Only part of this genome's gene assignments is listed here.

Reactions
* Propenoyl-CoA <=> 3-Hydroxypropionyl-CoA. 3-Hydroxypropionyl-CoA <=> Propenoyl-CoA + H2O (R03045, EC 4.2.1.17). Catalysed by enoyl-CoA hydratase: K6K41_14160.
* 3-Oxopropanoate => Acetyl-CoA. 3-Oxopropanoate + CoA + NAD+ <=> Acetyl-CoA + CO2 + NADH + H+ (R00705, EC 1.2.1.18, 1.2.1.27). Catalysed by malonate-semialdehyde dehydrogenase (acetylating) / methylmalonate-semialdehyde dehydrogenase: K6K41_17065.
* 3-Oxopropanoate => Acetyl-CoA. 3-Oxopropanoate + CoA + NADP+ <=> Acetyl-CoA + CO2 + NADPH + H+ (R00706, EC 1.2.1.18). Catalysed by malonate-semialdehyde dehydrogenase (acetylating) / methylmalonate-semialdehyde dehydrogenase: K6K41_17065.
* 3-Oxopropanoate <=> beta-Alanine. L-Alanine + 3-Oxopropanoate <=> Pyruvate + beta-Alanine (R00907, EC 2.6.1.18). Catalysed by beta-alanine--pyruvate transaminase: K6K41_08435.
* L-Aspartate => beta-Alanine. L-Aspartate <=> beta-Alanine + CO2 (R00489, EC 4.1.1.11). Catalysed by aspartate 1-decarboxylase: K6K41_13850.
* Malonyl-CoA => Acetyl-CoA. Malonyl-CoA <=> Acetyl-CoA + CO2 (R00233, EC 4.1.1.9). Catalysed by malonyl-CoA decarboxylase: K6K41_09720.
* 3-Ureidopropionate <=> beta-Alanine. 3-Ureidopropionate + H2O <=> beta-Alanine + CO2 + Ammonia (R00905, EC 3.5.1.6). Catalysed by beta-ureidopropionase / N-carbamoyl-L-amino-acid hydrolase: K6K41_00185.

The pathway described above: beta-Alanine metabolism - Chenggangzhangella methanolivorans
KEGG pathway cmet00410
Class: Metabolism > Metabolism of other amino acids
